Organism: Chthonomonas calidirosea T49. Proteins placed by automatic annotation (unreviewed entries).

Sub-pathway: isocitrate from oxaloacetate
Step 1 of 2: citrate synthase (unknown stereospecificity) (EC 2.3.3.16); citrate (Si)-synthase (EC 2.3.3.1). Genes: CCALI_01310 (S0EU46), CCALI_01498 (S0EUE7)
  oxaloacetate + acetyl-CoA + H2O = citrate + CoA + H(+) [RHEA:16845]
Step 2 of 2: aconitate hydratase (EC 4.2.1.3); 2-methylisocitrate dehydratase (EC 4.2.1.99). Genes: CCALI_02547 (S0F017)
  citrate = D-threo-isocitrate [RHEA:10336]
  (2S,3R)-3-hydroxybutane-1,2,3-tricarboxylate = 2-methyl-cis-aconitate + H2O [RHEA:17941]

Sub-pathway: succinate from succinyl-CoA (ligase route)
Step 1 of 1: succinate--CoA ligase (ADP-forming) (EC 6.2.1.5); succinate--CoA ligase (GDP-forming) (EC 6.2.1.4). Genes: sucC (CCALI_00651, S0EVR5), sucD (CCALI_02842, S0EZV1)
  succinate + ATP + CoA = succinyl-CoA + ADP + phosphate [RHEA:17661]
  GTP + succinate + CoA = succinyl-CoA + GDP + phosphate [RHEA:22120]

Pathway: tricarboxylic acid cycle (carbohydrate metabolism) in Chthonomonas calidirosea T49.
